Toluene degradation - Aquifex aeolicus
KEGG pathway aae00623
Organism: Aquifex aeolicus (Prokaryotes > Bacteria > Aquificota > Aquifex)
Genes are placed on KEGG's reference pathway by orthology. The organism may not use every step.
Class: Metabolism > Xenobiotics biodegradation and metabolism

Reactions:
* 3-Chloro-2-methyldienelactone => 3-Chloro-2-methylmaleylacetate. 3-Chloro-2-methyldienelactone + H2O <=> 3-Chloro-2-methylmaleylacetate (R09220, EC 3.1.1.45). Catalysed by carboxymethylenebutenolidase: aq_1997.
* 2-Chloro-5-methyl-cis-dienelactone => 2-Chloro-5-methylmaleylacetate. 2-Chloro-5-methyl-cis-dienelactone + H2O <=> 2-Chloro-5-methylmaleylacetate (R09222, EC 3.1.1.45). Catalysed by carboxymethylenebutenolidase: aq_1997.
